One subsystem of KBase model GCF_000265525.1, a genome-scale metabolic model of Thermococcus cleftensis: 5 reactions.
The model file names no subsystems; reactions are grouped by the subsystem or pathway that their identifiers have in BiGG, VMH, KEGG or MetaCyc, so a group may be only a fragment of its pathway.

- L-2-Amino-6-oxopimelate => H2O + H+ + tetrahydrodipicolinate in the cytosol. rxn03012 (EC 3.5.99.-), no gene assigned. KEGG R04336.
- H+ + meso-2,6-Diaminopimelate => CO2 + L-Lysine in the cytosol. meso-2,6-diaminoheptanedioate carboxy-lyase (L-lysine-forming) (EC 4.1.1.20), no gene assigned. KEGG R00451.
- NADPH + H+ + Dihydrodipicolinate => NADP + tetrahydrodipicolinate in the cytosol. 2,3,4,5-Tetrahydrodipicolinate:NADP+ oxidoreductase (EC 1.3.1.26), no gene assigned. KEGG R04199.
- ATP + meso-2,6-Diaminopimelate + UDP-N-acetylmuramoyl-L-alanyl-D-glutamate => ADP + Phosphate + H+ + UDP-N-acetylmuramoyl-L-alanyl-D-gamma-glutamyl-meso-2-6-diaminopimelate in the cytosol. UDP-N-acetylmuramoyl-L-alanyl-D-glutamate:(L)-meso-2,6-diaminoheptanedioate gamma-ligase (ADP-forming) (EC 6.3.2.13), no gene assigned. KEGG R02788.
- ATP + Ala-Ala + UDP-N-acetylmuramoyl-L-alanyl-D-gamma-glutamyl-meso-2-6-diaminopimelate => ADP + Phosphate + H+ + UDP-N-acetylmuramoyl-L-alanyl-D-glutamyl-6-carboxy-L-lysyl-D-alanyl- D-alanine in the cytosol. UDP-N-acetylmuramoyl-L-alanyl-D-glutamyl-meso-2,6-diaminoheptanedioate:D-alanyl-D-alanine ligase(ADP-forming) (EC 6.3.2.10, 6.3.2.15), no gene assigned. KEGG R04617.

Subsystem: Lysine biosynthesis